L-serine biosynthesis in Saccharococcus thermophilus

Class: Amino-acid biosynthesis. Proteins placed by automatic annotation (unreviewed entries).

Sub-pathway: L-serine from 3-phospho-D-glycerate
Step 1 of 3: phosphoglycerate dehydrogenase (EC 1.1.1.95); 2-oxoglutarate reductase (EC 1.1.1.399). Genes: BDD39_001667 (A0A846MEX7)
  (2R)-3-phosphoglycerate + NAD(+) = 3-phosphooxypyruvate + NADH + H(+) [RHEA:12641]
  (R)-2-hydroxyglutarate + NAD(+) = 2-oxoglutarate + NADH + H(+) [RHEA:49612]
Step 2 of 3: phosphoserine transaminase (EC 2.6.1.52). Genes: serC (BDD39_002784, A0A846MKY5)
  O-phospho-L-serine + 2-oxoglutarate = 3-phosphooxypyruvate + L-glutamate [RHEA:14329]
  4-(phosphooxy)-L-threonine + 2-oxoglutarate = (R)-3-hydroxy-2-oxo-4-phosphooxybutanoate + L-glutamate [RHEA:16573]
